CTP biosynthesis via de novo pathway in Roseovarius nubinhibens ISM

Class: Pyrimidine metabolism. Proteins placed by automatic annotation (unreviewed entries).

Sub-pathway: UDP from UMP (UMPK route)
Step 1 of 1: UMP kinase (EC 2.7.4.22). Genes: pyrH (ISM_15010, A3SNZ6)
  UMP + ATP = UDP + ADP [RHEA:24400]

Sub-pathway: CTP from UDP
Step 2 of 2: CTP synthase (glutamine hydrolyzing) (EC 6.3.4.2). Genes: pyrG (ISM_16790, A3SQ02)
  UTP + L-glutamine + ATP + H2O = CTP + L-glutamate + ADP + phosphate + 2 H(+) [RHEA:26426]
  L-glutamine + H2O = L-glutamate + NH4(+) [RHEA:15889]
  UTP + NH4(+) + ATP = CTP + ADP + phosphate + 2 H(+) [RHEA:16597]
